Organism: Canis lupus familiaris

Ligands in cell-cell communication lists:
- MYOC (Myocilin): listed by ConnectomeDB2025; inferred from the human pair; PMID 19188438
- WNT1: listed by ConnectomeDB2025; inferred from the human pair; PMID 28733458
- WNT10B: listed by ConnectomeDB2025; inferred from the human pair; PMID 29979633
- WNT11: listed by ConnectomeDB2025; inferred from the human pair; PMID 10862746
- WNT2B: listed by ConnectomeDB2025; inferred from the human pair; PMID 25892522
- WNT3: listed by ConnectomeDB2025; inferred from the human pair; PMID 18313787, 25892522, 28733458
- WNT3A: listed by ConnectomeDB2025; inferred from the human pair; PMID 25605717, 28733458
- WNT4: listed by ConnectomeDB2025; inferred from the human pair; PMID 25605717
- WNT5A: listed by ConnectomeDB2025; inferred from the human pair; PMID 10990458, 25605717
- WNT5B: listed by ConnectomeDB2025; inferred from the human pair; PMID 25605717
- WNT6: listed by ConnectomeDB2025; inferred from the human pair; PMID 27122540
- WNT7A: listed by ConnectomeDB2025; inferred from the human pair; PMID 28733458, 36420144
- WNT7B: listed by ConnectomeDB2025; inferred from the human pair; PMID 29898920

Receptor: FZD7